Protein biosynthesis > aminoacyl-tRNA synthetase activities > asparagine-tRNA ligase
Ceratophyllum demersum, MapMan bin assignment (PLAZA 5.0)

Identifier: 17.2.3
Parent bin: Protein biosynthesis > aminoacyl-tRNA synthetase activities

Genes assigned to this bin (7):
CDE11G0048, CDE02G0631, CDE02G2296, CDE04G1076, CDE04G2234, CDE04G0341, CDE07G1974
